Pyrimidine catabolism in Litorimicrobium taeanense DSM 22007
Subsystem of EMBL GEMs Litorimicrobium taeanense DSM 22007, a genome-scale metabolic model of Litorimicrobium taeanense DSM 22007. It holds 3 reactions and 3 genes.
The model file names no subsystems; reactions are grouped by the subsystem or pathway that their identifiers have in BiGG, VMH, KEGG or MetaCyc, so a group may be only a fragment of its pathway.

reaction | equation | compartment | EC | gene rule | PMID
DHPM1: Dihydropyrimidinase (5,6-dihydrouracil) | 5,6-dihydrouracil + H2O -> H+ + N-Carbamoyl-beta-alanine | cytosol | 3.5.2.2 | WP_090268906.1 | -
UPPN: B-ureidopropionase | 2 H+ + H2O + N-Carbamoyl-beta-alanine -> Beta-Alanine + CO2 + Ammonium | cytosol | 3.5.1.6 | WP_090268529.1 | -
DURAD: Dihydrouracil dehydrogenase (NADP) | 5,6-dihydrouracil + NADP+ <-> H+ + NADPH + Uracil | cytosol | 1.3.1.2 | WP_090268536.1 | -